L-leucine biosynthesis in Terracoccus luteus

Class: Amino-acid biosynthesis. Proteins placed by automatic annotation (unreviewed entries).

Sub-pathway: L-leucine from 3-methyl-2-oxobutanoate
Step 1 of 4: 2-isopropylmalate synthase (EC 2.3.3.13). Genes: leuA (DFJ68_1101, A0A495XU11)
  3-methyl-2-oxobutanoate + acetyl-CoA + H2O = (2S)-2-isopropylmalate + CoA + H(+) [RHEA:21524]
Step 2 of 4: 3-isopropylmalate dehydratase (EC 4.2.1.33). Genes: leuC (DFJ68_0864, A0A495XSC3), leuD (DFJ68_0865, A0A495XU36)
  (2R,3S)-3-isopropylmalate = (2S)-2-isopropylmalate [RHEA:32287]
Step 3 of 4: 3-isopropylmalate dehydrogenase (EC 1.1.1.85). Genes: leuB (DFJ68_0840, A0A495XV76)
  (2R,3S)-3-isopropylmalate + NAD(+) = 4-methyl-2-oxopentanoate + CO2 + NADH [RHEA:32271]
Step 4 of 4: branched-chain-amino-acid transaminase (EC 2.6.1.42). Genes: DFJ68_0841 (A0A495XSD4)
  L-leucine + 2-oxoglutarate = 4-methyl-2-oxopentanoate + L-glutamate [RHEA:18321]
  L-isoleucine + 2-oxoglutarate = (S)-3-methyl-2-oxopentanoate + L-glutamate [RHEA:24801]
  L-valine + 2-oxoglutarate = 3-methyl-2-oxobutanoate + L-glutamate [RHEA:24813]
